Organism: Acidipila rosea. Proteins placed by automatic annotation (unreviewed entries).

Other members. Genes: C7378_1869 (A0A4R1LA28)

Pathway: UDP-alpha-D-xylose biosynthesis (nucleotide-sugar biosynthesis) in Acidipila rosea.
